# AA39G00700 targets

Organism: Aethionema arabicum
Source: PlantRegMap
Method: promoter motif matches that lie in conserved elements or pass the FunTFBS conservation filter

Targets with a functional binding site (FunTFBS) (18):
AA54G00245, AA44G00530, AA31G00631, AA3165G00003, AA31G00755, AA9G00093, AA8G00179, AA44G00136, AA43G00035, AA32G00103, AA4G00045, AA57G00055, AA87G00393, AA29G00117, AA32G00193, AA31G00632, AA30G00297, AA16G00104

Targets with a motif in a conserved element (173):
AA29G00070, AA61G00466, AA40G00625, AA39G00318, AA39G00202, AA252G00003, AA17G00061, AA35G00028, AA39G00573, AA25G00130, AA5G00322, AA16G00091, AA21G00300, AA32G00316, AA60G00117, AA17G00044, AA46G00122, AA17G00030, AA31G00071, AA19G00218, AA40G00631, AA53G00515, AA40G00497, AA35G00003, AA53G00267,
AA39G00634, AA21G00348, AA27G00006, AA26G00206, AA15G00107, AA39G00588, AA139G00001, AA5G00315, AA44G00553, AA43G00102, AA15G00165, AA61G00500, AA39G00574, AA12G00181, AA21G00475, AA10G00428, AA4G00129, AA32G00205, AA33G00344, AA40G00496, AA25G00100, AA19G00194, AA44G00609, AA26G00648, AA16G00087,
AA26G00598, AA539G00002, AA25G00101, AA93G00061, AA35G00077, AA53G00714, AA5G00319, AA26G00769, AA4G00180, AA102G00082, AA61G00601, AA54G00424, AA61G00689, AA49G00048, AA26G00016, AA30G00111, AA26G00384, AA30G00138, AA5G00318, AA8G00078, AA61G00492, AA57G00284, AA53G00272, AA53G00708, AA40G00277,
AA53G00012, AA39G00800, AA12G00084, AA7G00149, AA31G00348, AA38G00022, AA252G00004, AA44G00206, AA17G00126, AA33G00311, AA15G00122, AA57G00434, AA5G00110, AA31G00859, AA42G00003, AA180G00004, AA5G00316, AA57G00150, AA57G00175, AA57G00207, AA114G00009, AA30G00299, AA128G00009, AA32G00526, AA124G00022,
AA8G00047, AA47G00019, AA25G00159, AA22G00102, AA127G00016, AA45G00033, AA53G00594, AA9G00106, AA253G00004, AA29G00072, AA87G00248, AA127G00015, AA54G00100, AA19G00343, AA21G00222, AA19G00175, AA102G00024, AA57G00129, AA24G00060, AA7G00134, AA21G00347, AA6G00039, AA131G00008, AA4G00176, AA87G00006,
AA2G00200, AA32G00293, AA196G00001, AA5G00317, AA9G00107, AA44G00715, AA23G00020, AA30G00225, AA26G00474, AA56G00023, AA26G00761, AA8G00194, AA96G00113, AA31G00023, AA154G00016, AA29G00186, AA26G00292, AA19G00062, AA57G00461, AA29G00104, AA31G00185, AA32G01086, AA57G00286, AA279G00002, AA5G00232,
AA8G00324, AA308G00001, AA5G00321, AA31G00421, AA40G00198, AA3G00105, AA399G00002, AA44G00205, AA39G00046, AA13G00012, AA459G00004, AA53G01342, AA60G00219, AA1178G00001, AA10G00321, AA5G00320, AA40G00491, AA53G01373, AA79G00013, AA31G00420, AA19G00352, AA8G00211, AA26G00537
